Abcd1
Organism: Mus musculus (translated from human by orthology)
Evidence: text mining, prediction, high-throughput screens or automatic expansion of pathway diagrams; not curated as such by hand
Identifier: P48410
Protein name: ATP-binding cassette sub-family D member 1

Text-mined or predicted regulation:
1. Transcription factors without a cited paper, each regulates transcription of Abcd1: Cebpa, Ctcf, Egr1, Hnf4a, Mitf, Stat1, Tfap2c [PAZAR, DoRothEA confidence D]; Ets1 [JASPAR, PAZAR, DoRothEA confidence C]; Nr1h3 [ARACNe-GTEx, ReMap, DoRothEA confidence C]